ErbB signaling pathway - Falco rusticolus (gyrfalcon)
KEGG pathway frs04012
Organism: Falco rusticolus (gyrfalcon) (Eukaryotes > Animals > Birds > Falconiformes)
Genes are placed on KEGG's reference pathway by orthology. The organism may not use every step.
Only part of this genome's gene assignments is listed here.
Class: Environmental Information Processing > Signal transduction

## Interactions and regulation (reference wiring, genes placed by orthology)
* EGF activates EGFR.
* EGFR activates PLCG1/PLCG2/119144904 [PLCG1], 119158812 [STAT5B], CRKL/CRK and SHC1/SHC2/SHC4 by phosphorylation.
* EGFR activates SRC and GRB2.
* PLCG1/PLCG2/119144904 [PLCG1] is linked to CAMK2B group (CAMK2B, CAMK2D, CAMK2A, CAMK2G) via D-myo-Inositol 1,4,5-trisphosphate.
* PLCG1/PLCG2/119144904 [PLCG1] is linked to PRKCA/PRKCB/PRKCG via Diacylglycerol.
* SRC activates PTK2 by phosphorylation.
* CRKL/CRK activates ABL1/ABL2.
* SHC1/SHC2/SHC4 activates GRB2.
* GRB2 activates SOS1/SOS2.
* SOS1/SOS2 activates KRAS/NRAS.
* KRAS/NRAS activates BRAF/RAF1.
* BRAF/RAF1 activates MAP2K1/MAP2K2 by phosphorylation.
* MAP2K1/MAP2K2 activates MAPK1 by phosphorylation.
* MAPK1 activates MYC by phosphorylation.
* GRB2 activates GAB1.
* GAB1 activates PIK3CD group (PIK3CD, PIK3CB, PIK3CA, PIK3R1, PIK3R2, 119155490 [PIK3R1_2_3]).
* PIK3CD group is linked to AKT2/AKT3/AKT1 via Phosphatidylinositol-3,4,5-trisphosphate.
* AKT2/AKT3/AKT1 activates MTOR by phosphorylation.
* AKT2/AKT3/AKT1 inhibits GSK3B and CDKN1B by phosphorylation.
* MTOR activates RPS6KB1/RPS6KB2 by phosphorylation.
* MTOR inhibits EIF4EBP1 by phosphorylation.
* EGFR activates PLCG1/PLCG2/119144904 [PLCG1], CBL, 119158812 [STAT5B] and CRKL/CRK by phosphorylation.
* EGFR activates SRC and GRB2.
* AREG activates EGFR.
* ERBB2 activates SHC1/SHC2/SHC4 by phosphorylation.
* ERBB2 activates GRB2.
* PAK2/PAK3/119154942 [PAK6] acts indirectly on MAP2K4.
* MAP2K4 activates MAPK10/MAPK9/MAPK8 by phosphorylation.
* MAPK10/MAPK9/MAPK8 activates JUN by phosphorylation.
* 119152173 [NRG2] activates ERBB4.
* ERBB4 activates SHC1/SHC2/SHC4 by phosphorylation.
* ERBB4 activates GRB2 and PIK3CD group.
* ERBB4 activates 119158812 [STAT5B] by phosphorylation.
* ERBB2 activates SHC1/SHC2/SHC4 by phosphorylation.
* ERBB2 activates GRB2.
* NRG3 activates ERBB4.
* The complex of ERBB4 + ERBB2 activates SHC1/SHC2/SHC4 by phosphorylation.
* The complex of ERBB4 + ERBB2 activates GRB2 and PIK3CD group.

## Genes
* PIK3CD (119145613): phosphatidylinositol-4,5-bisphosphate 3-kinase catalytic subunit alpha/beta/delta [K00922; EC 2.7.1.153]
* PIK3CB (119156523): phosphatidylinositol-4,5-bisphosphate 3-kinase catalytic subunit alpha/beta/delta [K00922; EC 2.7.1.153]
* PIK3CA (119157009): phosphatidylinositol-4,5-bisphosphate 3-kinase catalytic subunit alpha/beta/delta [K00922; EC 2.7.1.153]
* 119144904: phosphatidylinositol phospholipase C, gamma-1 [K01116; EC 3.1.4.11]
* PLCG1 (119154872): phosphatidylinositol phospholipase C, gamma-1 [K01116; EC 3.1.4.11]
* PIK3R1 (119141091): phosphoinositide-3-kinase regulatory subunit alpha/beta/delta [K02649]
* PIK3R2 (119146739): phosphoinositide-3-kinase regulatory subunit alpha/beta/delta [K02649]
* 119155490: phosphoinositide-3-kinase regulatory subunit alpha/beta/delta [K02649]
* PRKCA (119155939): classical protein kinase C alpha type [K02677; EC 2.7.11.13]
* GSK3B (119148683): glycogen synthase kinase 3 beta [K03083; EC 2.7.11.26]
* SOS1 (119150573): son of sevenless [K03099]
* SOS2 (119151055): son of sevenless [K03099]
* EGF (119145054): epidermal growth factor [K04357]
* EGFR (119146882): epidermal growth factor receptor [K04361; EC 2.7.10.1]
* GRB2 (119157324): growth factor receptor-bound protein 2 [K04364]
* BRAF (119149477): B-Raf proto-oncogene serine/threonine-protein kinase [K04365; EC 2.7.11.1]
* RAF1 (119146663): RAF proto-oncogene serine/threonine-protein kinase [K04366; EC 2.7.11.1]
* MAP2K1 (119151378): mitogen-activated protein kinase kinase 1 [K04368; EC 2.7.12.2]
* MAP2K2 (119146249): mitogen-activated protein kinase kinase 2 [K04369; EC 2.7.12.2]
* MAPK1 (119142490): mitogen-activated protein kinase 1/3 [K04371; EC 2.7.11.24]
* MYC (119145194): Myc proto-oncogene protein [K04377]
* PAK2 (119156705): p21-activated kinase 2 [K04410; EC 2.7.11.1]
* MAP2K4 (119157859): mitogen-activated protein kinase kinase 4 [K04430; EC 2.7.12.2]
* CRKL (119140816): C-crk adapter molecule crk [K04438]
* CRK (119141933): C-crk adapter molecule crk [K04438]
* MAPK10 (119151525): mitogen-activated protein kinase 8/9/10 (c-Jun N-terminal kinase) [K04440; EC 2.7.11.24]
* MAPK9 (119152104): mitogen-activated protein kinase 8/9/10 (c-Jun N-terminal kinase) [K04440; EC 2.7.11.24]
* MAPK8 (119153817): mitogen-activated protein kinase 8/9/10 (c-Jun N-terminal kinase) [K04440; EC 2.7.11.24]
* JUN (119155866): transcription factor AP-1 [K04448]
* AKT2 (119140495): RAC serine/threonine-protein kinase [K04456; EC 2.7.11.1]
* AKT3 (119150457): RAC serine/threonine-protein kinase [K04456; EC 2.7.11.1]
* AKT1 (119150633): RAC serine/threonine-protein kinase [K04456; EC 2.7.11.1]
* CAMK2B (119140441): calcium/calmodulin-dependent protein kinase (CaM kinase) II [K04515; EC 2.7.11.17]
* CAMK2D (119150850): calcium/calmodulin-dependent protein kinase (CaM kinase) II [K04515; EC 2.7.11.17]
* CAMK2A (119152810): calcium/calmodulin-dependent protein kinase (CaM kinase) II [K04515; EC 2.7.11.17]
* CAMK2G (119154122): calcium/calmodulin-dependent protein kinase (CaM kinase) II [K04515; EC 2.7.11.17]
* RPS6KB1 (119140395): ribosomal protein S6 kinase beta [K04688; EC 2.7.11.1]
* RPS6KB2 (119154871): ribosomal protein S6 kinase beta [K04688; EC 2.7.11.1]
* CBL (119158131): E3 ubiquitin-protein ligase CBL [K04707; EC 2.3.2.27]
* ERBB2 (119158741): receptor tyrosine-protein kinase erbB-2 [K05083; EC 2.7.10.1]
* ERBB4 (119152796): receptor tyrosine-protein kinase erbB-4 [K05085; EC 2.7.10.1]
* 119152173: neuregulin 2 [K05456]
* NRG3 (119153908): neuregulin 3 [K05457]
* SRC (119154890): tyrosine-protein kinase Src [K05704; EC 2.7.10.2]
* PTK2 (119145474): focal adhesion kinase 1 [K05725; EC 2.7.10.2]
* PAK3 (119157260): p21-activated kinase 3 [K05733; EC 2.7.11.1]
* 119154942: p21-activated kinase 6 [K05735; EC 2.7.11.1]
* PLCG2 (119157666): phosphatidylinositol phospholipase C, gamma-2 [K05859; EC 3.1.4.11]
* SHC1 (119140091): SHC-transforming protein 1 [K06279]
* ABL1 (119153508): abelson tyrosine-protein kinase 1 [K06619; EC 2.7.10.2]
* CDKN1B (119149041): cyclin-dependent kinase inhibitor 1B [K06624]
* MTOR (119145564): serine/threonine-protein kinase mTOR [K07203; EC 2.7.11.1]
* EIF4EBP1 (119140389): eukaryotic translation initiation factor 4E binding protein 1 [K07205]
* KRAS (119148068): GTPase KRas [K07827]
* NRAS (119158661): GTPase NRas [K07828]
* ABL2 (119155436): abelson tyrosine-protein kinase 2 [K08887; EC 2.7.10.2]
* GAB1 (119152132): GRB2-associated-binding protein 1 [K09593]
* AREG (119149987): amphiregulin [K09782]
* 119158812: signal transducer and activator of transcription 5B [K11224]
* SHC2 (119146563): SHC-transforming protein 2 [K17447]
* SHC4 (119150915): SHC-transforming protein 4 [K17449]
* PRKCB (119146976): classical protein kinase C beta type [K19662; EC 2.7.11.13]
* PRKCG (119148436): classical protein kinase C gamma type [K19663; EC 2.7.11.13]
